7,8-dihydroneopterin triphosphate biosynthesis in Facklamia hominis CCUG 36813

Class: Cofactor biosynthesis. Proteins placed by automatic annotation (unreviewed entries).

Sub-pathway: 7,8-dihydroneopterin triphosphate from GTP
Step 1 of 1: GTP cyclohydrolase I (EC 3.5.4.16). Genes: folE (HMPREF9706_00152, K1MJT1)
  GTP + H2O = 7,8-dihydroneopterin 3'-triphosphate + formate + H(+) [RHEA:17473]
